One subsystem of 1816693.3 (emmamglass/ProbioticsAndWomensHealth), a genome-scale metabolic model of Bacillus massiliglaciei: 12 reactions and 15 genes.
The model file names no subsystems; reactions are grouped by the subsystem or pathway that their identifiers have in BiGG, VMH, KEGG or MetaCyc, so a group may be only a fragment of its pathway.
Identifiers like baci:B1NLA3E_07765 are KEGG genes, often of other species, which seem to stand in for this genome's matching genes.

- (2R,5Z)-4-methyl-5-[2-(phosphonatooxy)ethylidene]-2,5-dihydro-1,3-thiazole-2-carboxylate → 2-(2-Carboxy-4-methylthiazol-5-yl)ethyl phosphate in the cytosol. 2-(2-carboxy-4-methylthiazol-5-yl)ethyl phosphate isomerase (EC 5.3.99.10), encoded by baci:B1NLA3E_07765.
- Glycine → Iminoglycine + 2 H+ in the cytosol. glycine oxidase (EC 1.4.3.19), encoded by pasa:BAOM_1978.
- Toxopyrimidine + 4-Methyl-5--2-hydroxyethyl-thiazole → H2O + Thiamin in the cytosol. Thiamin Hydrolase (EC 3.5.99.2), encoded by panc:E2636_03155 or gst:HW35_09715.
- Thiamin + ATP ⇌ TPP + AMP + H+ in the cytosol. Thiamine Pyrophosphokinase (EC 2.7.6.2), encoded by pbut:DTO10_20315.
- H2O + TPP ⇌ Phosphate + H+ + Thiamine phosphate in the cytosol. Thiamin Diphosphate Phosphohydrolase (EC 3.6.1.15), encoded by psuu:Psuf_007680 or pbut:DTO10_20305.
- Thiamine phosphate + ADP → ATP + Thiamin in the cytosol. ATP:thiamine phosphotransferase (EC 2.7.1.89), encoded by hpas:JL26_00535.
- 4-Methyl-5--2-phosphoethyl-thiazole + 4-Amino-2-methyl-5-diphosphomethylpyrimidine + H+ ⇌ PPi + Thiamine phosphate in the cytosol. Tmp-Ppase (EC 2.5.1.3), encoded by panc:E2636_03170.
- H2O + Thiamine phosphate → Phosphate + H+ + Thiamin in the cytosol. Rxnqt-4191.D (EC 3.1.3.-, 3.1.3.100, 3.1.3.2), encoded by pbut:DTO10_10415 or pbut:DTO10_09015 or psuu:Psuf_007680 or pbut:DTO10_20305 or llm:llmg_1854.
- ATP + Toxopyrimidine ⇌ ADP + H+ + 4-Amino-5-phosphomethyl-2-methylpyrimidine in the cytosol. Hydroxymethylpyrimidine Kinase (Phosphorylating) (EC 2.7.1.49), encoded by panc:E2636_03165.
- 4-Amino-5-phosphomethyl-2-methylpyrimidine + ATP ⇌ ADP + 4-Amino-2-methyl-5-diphosphomethylpyrimidine in the cytosol. Hydroxymethylpyrimidine Phosphokinase (EC 2.7.4.7), encoded by panc:E2636_03165.
- Pyruvate + H+ + Glyceraldehyde3-phosphate → CO2 + 1-deoxy-D-xylulose5-phosphate in the cytosol. 1-Deoxy-D-Xylulose-5-Phosphate Synthase (EC 2.2.1.7), encoded by bmur:ABE28_014925.
- ATP + 4-Methyl-5--2-hydroxyethyl-thiazole ⇌ ADP + H+ + 4-Methyl-5--2-phosphoethyl-thiazole in the cytosol. Hydroxyethylthiazole Kinase (EC 2.7.1.50), encoded by panc:E2636_03160.

Genes: pbut:DTO10_20315, hpas:JL26_00535, baci:B1NLA3E_07765, pasa:BAOM_1978, panc:E2636_03155, gst:HW35_09715, panc:E2636_03170, pbut:DTO10_10415, pbut:DTO10_09015, psuu:Psuf_007680, pbut:DTO10_20305, llm:llmg_1854, panc:E2636_03165, bmur:ABE28_014925, panc:E2636_03160

Subsystem: Thiamine metabolism